Chorismate biosynthesis in Pedobacter heparinus DSM 2366

Class: Metabolic intermediate biosynthesis. Proteins placed by automatic annotation (unreviewed entries).

Sub-pathway: chorismate from D-erythrose 4-phosphate and phosphoenolpyruvate
Step 3 of 7: 3-dehydroquinate dehydratase (EC 4.2.1.10). Genes: aroQ (Phep_2174, C6XXW0)
  3-dehydroquinate = 3-dehydroshikimate + H2O [RHEA:21096]
Step 5 of 7: shikimate kinase (EC 2.7.1.71). Genes: aroK (Phep_3659, C6XU57)
  shikimate + ATP = 3-phosphoshikimate + ADP + H(+) [RHEA:13121]
Step 6 of 7: 3-phosphoshikimate 1-carboxyvinyltransferase (EC 2.5.1.19). Genes: aroA (Phep_1511, C6XTT9)
  3-phosphoshikimate + phosphoenolpyruvate = 5-O-(1-carboxyvinyl)-3-phosphoshikimate + phosphate [RHEA:21256]
Step 7 of 7: chorismate synthase (EC 4.2.3.5). Genes: aroC (Phep_1510, C6XTT8)
  5-O-(1-carboxyvinyl)-3-phosphoshikimate = chorismate + phosphate [RHEA:21020]
